Complex: Predicted complex LYRM7-NDUFAF7-UNG-UQCRFS1
Organism: Homo sapiens
Complex Portal accession: CPX-21539

Components:
1. UNG (Uracil-DNA glycosylase, UniProt P13051)
2. UQCRFS1 (Cytochrome b-c1 complex subunit Rieske, mitochondrial, UniProt P47985)
3. LYRM7 (Complex III assembly factor LYRM7, UniProt Q5U5X0)
4. NDUFAF7 (Protein arginine methyltransferase NDUFAF7, mitochondrial, UniProt Q7L592)

hu.MAP: huMAP3_01826.1
Evidence: machine learning method evidence used in automatic assertion (ECO:0008004)